Organism: Helianthus annuus
Source: MapMan bin assignment (PLAZA 5.0)

Genes assigned to this bin (1):
- HanXRQChr06g0177301

MapMan bin: Carbohydrate metabolism > starch metabolism > degradation > maltose metabolism > cytosolic glucanotransferase (DPE2)
Identifier: 3.2.3.5.1
Parent bin: Carbohydrate metabolism > starch metabolism > degradation > maltose metabolism
